Carbohydrate-active enzymes of one genome, by CAZy family (locus or protein name [GenBank protein]).
Glycoside Hydrolases (GH) in 39 proteins; GlycosylTransferases (GT) in 50 proteins; Polysaccharide Lyases (PL) in 2 proteins; Carbohydrate Esterases (CE) in 5 proteins; Auxiliary Activitys (AA) in 3 proteins; Carbohydrate-Binding Modules (CBM) in 15 proteins

GH3
  POS17_1974 [BAQ73668.1]
  POS17_1372 (BglX) [BAQ73066.1]
GH13
  POS17_3203 [BAQ74897.1]
  POS17_4912 (TreC) [BAQ76606.1]
  POS17_3204 [BAQ74898.1]
  POS17_3193 [BAQ74887.1]
GH17
  POS17_1730 [BAQ73424.1]
GH17+GT2
  POS17_1170 [BAQ72864.1]
GH18
  POS17_1232 [BAQ72926.1]
GH18+CBM12
  POS17_2048 (Chic_1) [BAQ73742.1]
GH19
  POS17_1249 [BAQ72943.1]
  POS17_3540 [BAQ75234.1]
  POS17_4156 (Cv_0024) (fragment) [BAQ75850.1]
  POS17_4893 (I1a_005154) [BAQ76587.1]
GH23
  POS17_1957 [BAQ73651.1]
  POS17_1072 [BAQ72766.1]
  POS17_4360 [BAQ76054.1]
GH23+CBM50+CBM50+CBM50
  POS17_2771 [BAQ74465.1]
GH32
  POS17_2832 (ScrB) [BAQ74526.1]
GH33
  POS17_3966 [BAQ75660.1]
GH50
  POS17_1300 [BAQ72994.1]
GH73
  POS17_1639 (FlgJ) [BAQ73333.1]
GH77
  POS17_3192 (MalQ) [BAQ74886.1]
GH102
  POS17_5728 [BAQ77422.1]
GH103
  POS17_5401 [BAQ77095.1]
  POS17_5408 [BAQ77102.1]
GH166+CE21
  POS17_2951 (PelA) [BAQ74645.1]
GH186
  POS17_0404 (MdoG) [BAQ72098.1]
  POS17_1120 (MdoD) [BAQ72814.1]
GHnc
  POS17_3826 (Pfl_3671) [BAQ75520.1]
  POS17_4891 (Cfu_4279) (fragment) [BAQ76585.1]
  POS17_1814 [BAQ73508.1]
  POS17_5407 [BAQ77101.1]
GT1+GT2
  POS17_1650 [BAQ73344.1]
GT2
  POS17_3092 [BAQ74786.1]
  POS17_1999 [BAQ73693.1]
  POS17_0517 [BAQ72211.1]
  POS17_3048 [BAQ74742.1]
  POS17_1029 [BAQ72723.1]
  POS17_0168 [BAQ71862.1]
  POS17_0405 [BAQ72099.1]
  POS17_3683 (Cpap_3812) [BAQ75377.1]
  POS17_3199 [BAQ74893.1]
  POS17_3091 [BAQ74785.1]
  POS17_0465 [BAQ72159.1]
GT2+GTnc
  POS17_1642 [BAQ73336.1]
GT4
  POS17_2956 (PelF) [BAQ74650.1]
  POS17_0512 [BAQ72206.1]
  POS17_4985 (fragment) [BAQ76679.1]
  POS17_0516 [BAQ72210.1]
  POS17_0948 [BAQ72642.1]
  POS17_0506 [BAQ72200.1]
  POS17_3089 [BAQ74783.1]
  POS17_0799 (Mgr_3522) [BAQ72493.1]
  POS17_4992 (C380_07340) (fragment) [BAQ76686.1]
GT4+GT2
  POS17_2001 (fragment) [BAQ73695.1]
GT5
  POS17_3190 (GlgA) [BAQ74884.1]
GT9
  POS17_0504 [BAQ72198.1]
  POS17_0505 [BAQ72199.1]
GT19
  POS17_1193 (LpxB) [BAQ72887.1]
GT26
  POS17_0810 (RffM) [BAQ72504.1]
GT28
  POS17_5041 (MurG) [BAQ76735.1]
GT30
  POS17_0529 [BAQ72223.1]
GT35
  POS17_0381 [BAQ72075.1]
GT51
  POS17_0435 [BAQ72129.1]
  POS17_5799 (MtgA) [BAQ77493.1]
  POS17_5225 [BAQ76919.1]
GT83
  POS17_4533 (Arnt_2) [BAQ76227.1]
  POS17_3051 (Arnt_1) [BAQ74745.1]
GT84+GH189+GH94
  POS17_4165 (NdvB) [BAQ75859.1]
GT104
  POS17_4339 [BAQ76033.1]
GT119
  POS17_5042 (FtsW) [BAQ76736.1]
  POS17_5409 [BAQ77103.1]
GT121
  POS17_0519 [BAQ72213.1]
  POS17_3090 [BAQ74784.1]
GTnc
  POS17_1653 (PseG) [BAQ73347.1]
  POS17_2817 [BAQ74511.1]
  POS17_4994 (Ws2190) [BAQ76688.1]
  POS17_2000 (Pfl_2025) [BAQ73694.1]
PL5
  POS17_1023 (AlgL) [BAQ72717.1]
PL7
  POS17_5716 [BAQ77410.1]
CE4
  POS17_4444 [BAQ76138.1]
CE4+GH153
  POS17_0167 (PgaB) [BAQ71861.1]
CE9
  POS17_1078 (NagA) [BAQ72772.1]
CE11
  POS17_5035 (LpxC) [BAQ76729.1]
AA10
  POS17_2047 [BAQ73741.1]
AA10+CBM73
  POS17_3900 [BAQ75594.1]
  POS17_3899 [BAQ75593.1]
CBM32+CBM5
  POS17_5364 [BAQ77058.1]
CBM32+CBM5+CBM5
  POS17_5365 (Pspa7_4057) [BAQ77059.1]
CBM48+GH13
  POS17_3191 [BAQ74885.1]
  POS17_3202 (GlgB) [BAQ74896.1]
  POS17_3195 (GlgX) [BAQ74889.1]
CBM50
  POS17_0302 [BAQ71996.1]
  POS17_1211 [BAQ72905.1]
  POS17_0556 [BAQ72250.1]
  POS17_2930 [BAQ74624.1]

Name of this entry: Pseudomonas sp. Os17.